Organism: Rattus norvegicus (translated from human by orthology)
Evidence: text mining, prediction, high-throughput screens or automatic expansion of pathway diagrams; not curated as such by hand

Text-mined or predicted regulation:
- Transcription factors without a cited paper, each regulates transcription of [this gene product]: Egr1, Hnf4a [PAZAR, DoRothEA confidence D]; Nr2c2 [ReMap, DoRothEA confidence D]; Sin3a [ENCODE-proximal]

Target: Knop1
Identifier: A0A8I6AUQ0